Hydrolases: glycosylases (EC 3.2) in the metabolic network rhea_CAMJE of Campylobacter jejuni subsp. jejuni serotype O:2 (strain ATCC 700819 / NCTC 11168)

- aminodeoxyfutalosine nucleosidase: adenine + dehypoxanthine futalosine <=> 6-amino-6-deoxyfutalosine + H2O [generic compartment 1]. Genes: pfs. EC 3.2.2.30
- adenosylhomocysteine nucleosidase: S-adenosyl-L-homocysteine + H2O <=> S-(5-deoxy-D-ribos-5-yl)-L-homocysteine + adenine [generic compartment 1]. Genes: pfs. EC 3.2.2.9
- adenosylhomocysteine nucleosidase: S-methyl-5'-thioadenosine + H2O <=> adenine + 5-(methylsulfanyl)-D-ribose [generic compartment 1]. Genes: pfs. EC 3.2.2.9
- UDP-N,N'-diacetylbacillosamine 2-epimerase (hydrolyzing): UDP + 2,4-diacetamido-2,4,6-trideoxy-alpha-D-mannopyranose + H(+) <=> UDP-N,N'-diacetylbacillosamine + H2O [generic compartment 1]. Genes: neuC2. EC 3.2.1.184
- UDP-N,N'-diacetylbacillosamine 2-epimerase (hydrolyzing): GDP + 2,4-diacetamido-2,4,6-trideoxy-alpha-D-mannopyranose + H(+) <=> GDP-N,N'-diacetylbacillosamine + H2O [generic compartment 1]. Genes: neuC2. EC 3.2.1.184
- adenosylhomocysteine nucleosidase: 5'-deoxyadenosine + H2O <=> 5-deoxy-D-ribose + adenine [generic compartment 1]. Genes: pfs. EC 3.2.2.9
